A KEGG organism pathway
Organism: Trinickia violacea (Prokaryotes > Bacteria > Betaproteobacteria > Trinickia)
Derived from the reference map by orthology, which does not show that the pathway is active here.
Only part of this genome's gene assignments is listed here.

[Genes]
  htpG (FAZ95_05440): molecular chaperone HtpG [K04079]
  FAZ95_21510: Hsp20/alpha crystallin family protein [K13993]

The pathway described above: Protein processing in endoplasmic reticulum - Trinickia violacea
KEGG pathway tvl04141
Class: Genetic Information Processing > Folding, sorting and degradation
